One subsystem of EMBL GEMs Acinetobacter apis ANC 5114, a genome-scale metabolic model of Acinetobacter apis ANC 5114: 52 reactions and 31 genes.
The model file names no subsystems; reactions are grouped by the subsystem or pathway that their identifiers have in BiGG, VMH, KEGG or MetaCyc, so a group may be only a fragment of its pathway.

reaction | equation | compartment | EC | gene rule | PMID
5-dehydro-D-gluconate reductase | 5-Dehydro-D-gluconate + H+ + NADPH ⇌ D-Gluconate + NADP+ | cytosol | 1.1.1.69 | WP_088823061.1 | -
Gluconokinase | ATP + D-Gluconate → 6-Phospho-D-gluconate + ADP + H+ | cytosol | 2.7.1.12 | WP_088823062.1 | -
Arabinose-5-phosphate isomerase | D-Ribulose 5-phosphate ⇌ D-Arabinose 5-phosphate | cytosol | 5.3.1.13 | WP_088822793.1 | -
N-acetylmuramate 6-phosphate hydrolase | N-acetylmuramate 6-phosphate + H2O → N-Acetyl-D-glucosamine 6-phosphate + D-Lactate | cytosol | 4.2.1.126 | - | -
Alcohol dehydrogenase (methanol) | Methanol + NAD+ ⇌ Formaldehyde + H+ + NADH | cytosol | 1.1.1.244 | WP_088822227.1 | -
Alcohol dehydrogenase (glycerol) | D-Glyceraldehyde + H+ + NADH ⇌ Glycerol + NAD+ | cytosol | 1.1.1.72 | WP_088822227.1 or WP_088824364.1 | -
Alcohol dehydrogenase (butanol) | NAD+ + Butanol ⇌ Butanal + H+ + NADH | cytosol | 1.1.1, 1.1.1.- | WP_088822227.1 | -
Aldehyde dehydrogenase (butanal, NAD) | Butanal + H2O + NAD+ → Butyrate (n-C4:0) + 2 H+ + NADH | cytosol | - | WP_088822776.1 | -
Aldehyde dehydrogenase (acetaldehyde, NAD) | Acetaldehyde + H2O + NAD+ → Acetate + 2 H+ + NADH | cytosol | 1.2.1.5 | WP_088822776.1 or (WP_088822776.1 and WP_088823377.1) | -
L-fucose isomerase | D Arabinose ⇌ D-Ribulose | cytosol | 5.3.1.3 | WP_088822379.1 | -
3,5-cyclic-nucleotide phosphodiesterase | H2O + Cyclic diguanosine monophosphate → H+ + 5-Phosphoguanylyl(3->5)guanosine | cytosol | - | WP_088822301.1 or WP_088822308.1 | -
Cytidine hydrolase | Cytidine + H2O → Cytosine + D-Ribose | cytosol | 3.2.2.8 | WP_088822808.1 | -
Ribokinase | ATP + D-Ribose → ADP + H+ + Alpha-D-Ribose 5-phosphate | cytosol | 2.7.1.15 | WP_088822811.1 | -
Ribose 5-phosphate phosphatase | H2O + Alpha-D-Ribose 5-phosphate → Phosphate + D-Ribose | cytosol | - | WP_088823864.1 | -
Beta-fructofuranosidase | H2O + Sucrose 6-phosphate → D-Fructose + D-Glucose 6-phosphate | cytosol | 3.2.1.26 | WP_088823862.1 | -
Hexokinase (D-fructose:ATP) | ATP + D-Fructose → ADP + D-Fructose 6-phosphate + H+ | cytosol | 2.7.1.4 | - | -
D-fructose 6-phosphate phosphatase | D-Fructose 6-phosphate + H2O → D-Fructose + Phosphate | cytosol | - | WP_088823864.1 | -
Xylose isomerase | D-Glucose ⇌ D-Fructose | cytosol | 5.3.1.5 | - | -
Phosphoglucomutase | D-Glucose 1-phosphate ⇌ D-Glucose 6-phosphate | cytosol | 5.4.2.5 | - | -
Fructose-1-phosphate kinase | ATP + D-Fructose 1-phosphate → ADP + D-Fructose 1,6-bisphosphate + H+ | cytosol | 2.7.1.56 | WP_088824267.1 | -
Glycerol-3-phosphate dehydrogenase (NADP) | Glycerol 3-phosphate + NADP+ ⇌ Dihydroxyacetone phosphate + H+ + NADPH | cytosol | 1.1.1.94 | WP_088822745.1 | -
Alkaline phosphatase | Dihydroxyacetone phosphate + H2O → Dihydroxyacetone + Phosphate | cytosol | 3.1.3.2 | WP_088822790.1 | -
Dihydroxyacetone phosphotransferase | Dihydroxyacetone + Phosphoenolpyruvate → Dihydroxyacetone phosphate + Pyruvate | cytosol | 2.7.1.121 | - | -
Methylisocitrate lyase | Methylisocitrate ⇌ Pyruvate + Succinate | cytosol | 4.1.3.30 | - | -
Propanoyl-CoA: succinate CoA-transferase | Propanoyl-CoA + Succinate → Propionate (n-C3:0) + Succinyl-CoA | cytosol | 2.8.3.1 | WP_088823783.1 | -
Acetate-CoA ligase (ADP-forming) | ATP + CoA + Propionate (n-C3:0) → ADP + Phosphate + Propanoyl-CoA | cytosol | 6.2.1.13 | - | -
2-methylcitrate synthase | H2O + Oxaloacetate + Propanoyl-CoA → 2-Methylcitrate + CoA + H+ | cytosol | 2.3.3.5 | - | -
2-methylcitrate dehydratase | 2-Methylcitrate → Cis-2-Methylaconitate + H2O | cytosol | 4.2.1.79 | - | -
2-methylisocitrate dehydratase | Cis-2-Methylaconitate + H2O ⇌ Methylisocitrate | cytosol | 4.2.1.99 | WP_088822813.1 | -
Phosphate acetyltransferase | Phosphate + Propanoyl-CoA → CoA + Propanoyl phosphate | cytosol | 2.3.1.8 | WP_088823291.1 | -
Propionate kinase | ADP + Propanoyl phosphate ⇌ ATP + Propionate (n-C3:0) | cytosol | 2.7.2.15 | WP_088823290.1 | -
Glycerol-3-phosphatase | Glycerol 3-phosphate + H2O → Glycerol + Phosphate | cytosol | 3.1.3.21 | WP_088823864.1 | -
Hydroxypyruvate isomerase | Hydroxypyruvate ⇌ 2-Hydroxy-3-oxopropanoate | cytosol | 5.3.1.22 | - | -
Tartronate semialdehyde reductase | 2-Hydroxy-3-oxopropanoate + H+ + NADH ⇌ (R)-Glycerate + NAD+ | cytosol | 1.1.1.60 | WP_088823390.1 | -
Hydroxypyruvate reductase (NADH) | H+ + Hydroxypyruvate + NADH → (R)-Glycerate + NAD+ | cytosol | 1.1.1.81 | WP_088822385.1 or WP_088823210.1 | -
Hydroxypyruvate reductase (NADPH) | H+ + Hydroxypyruvate + NADPH → (R)-Glycerate + NADP+ | cytosol | 1.1.1.81 | WP_088822385.1 or WP_088823210.1 | -
Acetyl-CoA:hexanoate-CoA transferase | Acetyl-CoA + Hexanoate (n-C6:0) → Acetate + Hexanoyl-CoA (n-C6:0CoA) | cytosol | 2.8.3.8 | - | -
Lactaldehyde dehydrogenase | H2O + L-Lactaldehyde + NAD+ → 2 H+ + L-Lactate + NADH | cytosol | 1.2.1.22 | WP_088822776.1 or WP_088824364.1 | -
Lacaldehyde reductase (S-propane-1,2-diol forming) | H+ + L-Lactaldehyde + NADH ⇌ (S)-Propane-1,2-diol + NAD+ | cytosol | 1.1.1.77 | WP_088822227.1 | -
Malate decarboxylating oxidoreductase (decarboxylating) | D-Malate + NAD+ → CO2 + NADH + Pyruvate | cytosol | 1.1.1.83 | - | -
Phosphoglycolate phosphatase | 2-Phosphoglycolate + H2O → Glycolate + Phosphate | cytosol | 3.1.3.18 | WP_088823493.1 or WP_088823709.1 or WP_088824403.1 | -
Phosphomannomutase | D-Mannose 1-phosphate ⇌ D-Mannose 6-phosphate | cytosol | 5.4.2.8 | WP_088822128.1 or WP_088824273.1 | -
Mannose 6-phosphate phosphatase | H2O + D-Mannose 6-phosphate → D-Mannose + Phosphate | cytosol | - | WP_088823864.1 | -
Hexokinase (D-mannose:ATP) | ATP + D-Mannose → ADP + H+ + D-Mannose 6-phosphate | cytosol | 2.7.1.7 | - | -
Sucrose hydrolyzing enzyme | H2O + Sucrose → D-Fructose + D-Glucose | cytosol | 3.2.1.48 | WP_088823862.1 | -
Taurine dioxygenase | 2-Oxoglutarate + O2 + Taurine → Aminoacetaldehyde + CO2 + H+ + Sulfite + Succinate | cytosol | 1.14.11.17 | WP_088822683.1 | -
Trehalose-phosphatase | H2O + Alpha,alpha'-Trehalose 6-phosphate → Phosphate + Trehalose | cytosol | 3.1.3.12 | WP_088823290.1 | -
Maltose trehalose isomerase | Trehalose ⇌ Maltose | cytosol | 5.4.99.16 | - | -
Amylomaltase (maltohexaose) | Maltose + Maltohexaose → D-Glucose + Maltoheptaose | cytosol | 2.4.1.25 | - | -
Maltodextrin phosphorylase (maltoheptaose) | Maltoheptaose + Phosphate ⇌ D-Glucose 1-phosphate + Maltohexaose | cytosol | 2.4.1.1 | - | -
UDPglucose 4-epimerase | UDPglucose ⇌ UDPgalactose | cytosol | 5.1.3.2 | WP_088824274.1 | -
Uridine hydrolase | H2O + Uridine → D-Ribose + Uracil | cytosol | 3.2.2.3 | WP_088822808.1 | -

Subsystem: Alternate Carbon Metabolism